Organism: Haematobacter massiliensis. Proteins placed by automatic annotation (unreviewed entries).

Sub-pathway: S-adenosyl-L-methionine from L-methionine
Step 1 of 1: methionine adenosyltransferase (EC 2.5.1.6). Genes: metK (CN97_01840, A0A086XYP5)
  L-methionine + ATP + H2O = S-adenosyl-L-methionine + phosphate + diphosphate [RHEA:21080]

Pathway: S-adenosyl-L-methionine biosynthesis (amino-acid biosynthesis) in Haematobacter massiliensis.
